Metabolism of amine-derived hormones

Organism: Danio rerio
Source: Reactome R-DRE-209776; GO: primary metabolic process (GO:0044238)

Inferred computationally, by protein orthology, from the curated human pathway; names of forms and residue numbers follow that pathway's proteins.

Part of: Amino acid and derivative metabolism
Sub-pathways:
- Serotonin and melatonin biosynthesis
- Catecholamine biosynthesis
- Thyroxine biosynthesis

References, PMID: 16942634, 3297964, 10691773

Members (sub-pathways included) (8): aanat1, asmt2, dbh, ddc, iyd, slc5a5, th, tph1a